Pathway: Aminoacyl-tRNA biosynthesis - Nocardia sputorum
KEGG pathway nspu00970
Organism: Nocardia sputorum (Prokaryotes > Bacteria > Actinomycetota > Nocardia)
Derived from the reference map by orthology, which does not show that the pathway is active here.
Class: Genetic Information Processing > Translation

Reactions:
  L-Asparaginyl-tRNA(Asn) => L-Aspartyl-tRNA(Asn). L-Asparaginyl-tRNA(Asn) + L-Glutamate + Orthophosphate + ADP <=> L-Aspartyl-tRNA(Asn) + L-Glutamine + ATP + H2O (R04212, EC 6.3.5.6). Catalysed by aspartyl-tRNA(Asn)/glutamyl-tRNA(Gln) amidotransferase subunit A: gatA (IFM12276_13510), amiE_1 (IFM12276_16380); aspartyl-tRNA(Asn)/glutamyl-tRNA(Gln) amidotransferase subunit B: gatB (IFM12276_13780); aspartyl-tRNA(Asn)/glutamyl-tRNA(Gln) amidotransferase subunit C: gatC (IFM12276_13500).
  Glutaminyl-tRNA => L-Glutamyl-tRNA(Gln). Glutaminyl-tRNA + L-Glutamate + Orthophosphate + ADP <=> L-Glutamyl-tRNA(Gln) + L-Glutamine + ATP + H2O (R03905, EC 6.3.5.7). Catalysed by aspartyl-tRNA(Asn)/glutamyl-tRNA(Gln) amidotransferase subunit A: gatA, amiE_1; aspartyl-tRNA(Asn)/glutamyl-tRNA(Gln) amidotransferase subunit B: gatB; aspartyl-tRNA(Asn)/glutamyl-tRNA(Gln) amidotransferase subunit C: gatC.
  L-Glutamate => L-Glutamyl-tRNA(Glu). tRNA(Glu) + L-Glutamate + ATP <=> L-Glutamyl-tRNA(Glu) + Diphosphate + AMP (R05578, EC 6.1.1.17). Catalysed by glutamyl-tRNA synthetase: gltX (IFM12276_14300), gluQ (IFM12276_66590).

Other genes on the map:
  IFM12276_t00090: tRNA-Ala [K14218]
  IFM12276_t00140: tRNA-Ala [K14218]
  IFM12276_t00520: tRNA-Ala [K14218]
  IFM12276_t00530: tRNA-Ala [K14218]
  IFM12276_t00350: tRNA-Arg [K14219]
  IFM12276_t00390: tRNA-Arg [K14219]
  IFM12276_t00440: tRNA-Arg [K14219]
  IFM12276_t00580: tRNA-Arg [K14219]
  IFM12276_t00320: tRNA-Asn [K14220]
  IFM12276_t00050: tRNA-Asp [K14221]
  IFM12276_t00230: tRNA-Cys [K14222]
  IFM12276_t00400: tRNA-Cys [K14222]
  IFM12276_t00100: tRNA-Gln [K14223]
  IFM12276_t00170: tRNA-Gln [K14223]
  IFM12276_t00040: tRNA-Glu [K14224]
  IFM12276_t00180: tRNA-Glu [K14224]
  IFM12276_t00190: tRNA-Gly [K14225]
  IFM12276_t00240: tRNA-Gly [K14225]
  IFM12276_t00340: tRNA-Gly [K14225]
  IFM12276_t00500: tRNA-Gly [K14225]
  IFM12276_t00360: tRNA-His [K14226]
  IFM12276_t00510: tRNA-Ile [K14227]
  IFM12276_t00110: tRNA-Leu [K14228]
  IFM12276_t00200: tRNA-Leu [K14228]
  IFM12276_t00270: tRNA-Leu [K14228]
  IFM12276_t00290: tRNA-Leu [K14228]
  IFM12276_t00380: tRNA-Leu [K14228]
  IFM12276_t00550: tRNA-Leu [K14228]
  IFM12276_t00030: tRNA-Lys [K14229]
  IFM12276_t00370: tRNA-Lys [K14229]
  IFM12276_t00130: tRNA-Met [K14230]
  IFM12276_t00310: tRNA-Met [K14230]
  IFM12276_t00430: tRNA-Met [K14230]
  IFM12276_t00460: tRNA-Met [K14230]
  IFM12276_t00060: tRNA-Phe [K14231]
  IFM12276_t00280: tRNA-Pro [K14232]
  IFM12276_t00330: tRNA-Pro [K14232]
  IFM12276_t00630: tRNA-Pro [K14232]
  IFM12276_t00560: tRNA-Ser [K14233]
  IFM12276_t00570: tRNA-Ser [K14233]
  IFM12276_t00600: tRNA-Ser [K14233]
  IFM12276_t00610: tRNA-Ser [K14233]
  IFM12276_t00010: tRNA-Thr [K14234]
  IFM12276_t00020: tRNA-Thr [K14234]
  IFM12276_t00470: tRNA-Thr [K14234]
  IFM12276_t00450: tRNA-Trp [K14235]
  IFM12276_t00480: tRNA-Tyr [K14236]
  IFM12276_t00220: tRNA-Val [K14237]
  IFM12276_t00250: tRNA-Val [K14237]
  IFM12276_t00300: tRNA-Val [K14237]
